A KEGG organism pathway
Organism: Etheostoma spectabile (orangethroat darter) (Eukaryotes > Animals > Fishes > other Teleostei)
Projected from a reference pathway through KEGG orthologs, so not all of it need apply to this organism.

[Reaction sequence 1]
1. Propanoyl-CoA => (S)-Methylmalonyl-CoA. ATP + Propanoyl-CoA + HCO3- <=> ADP + Orthophosphate + (S)-Methylmalonyl-CoA (R01859, EC 6.4.1.3). Catalysed by propionyl-CoA carboxylase alpha subunit: pcca (116696456); propionyl-CoA carboxylase beta subunit: pccb (116670494).
2. (S)-Methylmalonyl-CoA <=> (R)-Methylmalonyl-CoA. (R)-Methylmalonyl-CoA <=> (S)-Methylmalonyl-CoA (R02765, EC 5.1.99.1). Catalysed by methylmalonyl-CoA/ethylmalonyl-CoA epimerase: mcee (116684184).
3. (R)-Methylmalonyl-CoA <=> Succinyl-CoA (R00833, EC 5.4.99.2). Catalysed by methylmalonyl-CoA mutase: mmut (116706362).

[Reaction sequence 2 (genes listed for only part of it)]
1. L-Leucine <=> 4-Methyl-2-oxopentanoate. L-Leucine + 2-Oxoglutarate <=> 4-Methyl-2-oxopentanoate + L-Glutamate (R01090, EC 2.6.1.42). Catalysed by branched-chain amino acid aminotransferase: bcat1 (116672949), bcat2 (116703802).
2. 4-Methyl-2-oxopentanoate + Enzyme N6-(lipoyl)lysine => [Dihydrolipoyllysine-residue (2-methylpropanoyl)transferase] S-(3-methylbutanoyl)dihydrolipoyllysine. 4-Methyl-2-oxopentanoate + Thiamin diphosphate <=> 3-Methyl-1-hydroxybutyl-ThPP + CO2 (R07601, EC 1.2.4.4). Catalysed by 2-oxoisovalerate dehydrogenase E1 component subunit alpha: bckdha (116676339); 2-oxoisovalerate dehydrogenase E1 component subunit beta: bckdhb (116691370). Then: 3-Methyl-1-hydroxybutyl-ThPP + Enzyme N6-(lipoyl)lysine <=> [Dihydrolipoyllysine-residue (2-methylpropanoyl)transferase] S-(3-methylbutanoyl)dihydrolipoyllysine + Thiamin diphosphate (R07602, EC 1.2.4.4). Catalysed by 2-oxoisovalerate dehydrogenase E1 component subunit alpha: bckdha; 2-oxoisovalerate dehydrogenase E1 component subunit beta: bckdhb.
3. [Dihydrolipoyllysine-residue (2-methylpropanoyl)transferase] S-(3-methylbutanoyl)dihydrolipoyllysine => 3-Methylbutanoyl-CoA + Enzyme N6-(dihydrolipoyl)lysine. Reaction R04097. No gene is listed for this step.
4. Enzyme N6-(dihydrolipoyl)lysine => Enzyme N6-(lipoyl)lysine. Enzyme N6-(dihydrolipoyl)lysine + NAD+ <=> Enzyme N6-(lipoyl)lysine + NADH + H+ (R07618, EC 1.8.1.4). Catalysed by dihydrolipoyl dehydrogenase: dld (116686527).
5. From the product of step 3: 3-Methylbutanoyl-CoA => 3-Methylcrotonyl-CoA. 3-Methylbutanoyl-CoA + FAD <=> 3-Methylcrotonyl-CoA + FADH2 (R04095, EC 1.3.8.4, 1.3.8.7). Catalysed by acyl-CoA dehydrogenase: acadm (116699150); isovaleryl-CoA dehydrogenase: ivd (116670409).
6. 3-Methylcrotonyl-CoA => 3-Methylglutaconyl-CoA. ATP + 3-Methylcrotonyl-CoA + HCO3- <=> ADP + Orthophosphate + 3-Methylglutaconyl-CoA (R04138, EC 6.4.1.4). Catalysed by 3-methylcrotonyl-CoA carboxylase alpha subunit: mccc1 (116695795); 3-methylcrotonyl-CoA carboxylase beta subunit: mccc2 (116689023), si:ch211-198n5.11 (116696209).
7. 3-Methylglutaconyl-CoA <=> (S)-3-Hydroxy-3-methylglutaryl-CoA. (S)-3-Hydroxy-3-methylglutaryl-CoA <=> 3-Methylglutaconyl-CoA + H2O (R02085, EC 4.2.1.18). Catalysed by methylglutaconyl-CoA hydratase: auh (116704620).
8. (S)-3-Hydroxy-3-methylglutaryl-CoA => Acetoacetate. (S)-3-Hydroxy-3-methylglutaryl-CoA <=> Acetyl-CoA + Acetoacetate (R01360, EC 4.1.3.4). Catalysed by hydroxymethylglutaryl-CoA lyase: hmgcl (116670458), hmgcll1 (116705205).

[Further reactions]
* 3-Methyl-2-oxobutanoic acid + Thiamin diphosphate => 2-Methyl-1-hydroxypropyl-ThPP. 3-Methyl-2-oxobutanoic acid + Thiamin diphosphate <=> 2-Methyl-1-hydroxypropyl-ThPP + CO2 (R07599, EC 1.2.4.4). Catalysed by 2-oxoisovalerate dehydrogenase E1 component subunit alpha: bckdha; 2-oxoisovalerate dehydrogenase E1 component subunit beta: bckdhb.
* 2-Methyl-1-hydroxypropyl-ThPP + Enzyme N6-(lipoyl)lysine <=> [Dihydrolipoyllysine-residue (2-methylpropanoyl)transferase] S-(2-methylpropanoyl)dihydrolipoyllysine + Thiamin diphosphate (R07600, EC 1.2.4.4). Catalysed by 2-oxoisovalerate dehydrogenase E1 component subunit alpha: bckdha; 2-oxoisovalerate dehydrogenase E1 component subunit beta: bckdhb.
* (S)-3-Methyl-2-oxopentanoic acid + Thiamin diphosphate => 2-Methyl-1-hydroxybutyl-ThPP. (S)-3-Methyl-2-oxopentanoic acid + Thiamin diphosphate <=> 2-Methyl-1-hydroxybutyl-ThPP + CO2 (R07603, EC 1.2.4.4). Catalysed by 2-oxoisovalerate dehydrogenase E1 component subunit alpha: bckdha; 2-oxoisovalerate dehydrogenase E1 component subunit beta: bckdhb.
* Enzyme N6-(lipoyl)lysine + 2-Methyl-1-hydroxybutyl-ThPP => [Dihydrolipoyllysine-residue (2-methylpropanoyl)transferase] S-(2-methylbutanoyl)dihydrolipoyllysine + Thiamin diphosphate. 2-Methyl-1-hydroxybutyl-ThPP + Enzyme N6-(lipoyl)lysine <=> [Dihydrolipoyllysine-residue (2-methylpropanoyl)transferase] S-(2-methylbutanoyl)dihydrolipoyllysine + Thiamin diphosphate (R07604, EC 1.2.4.4). Catalysed by 2-oxoisovalerate dehydrogenase E1 component subunit alpha: bckdha; 2-oxoisovalerate dehydrogenase E1 component subunit beta: bckdhb.
* (S)-2-Methylbutanoyl-CoA => 2-Methylbut-2-enoyl-CoA. (S)-2-Methylbutanoyl-CoA + Acceptor <=> 2-Methylbut-2-enoyl-CoA + Reduced acceptor (R03172, EC 1.3.8.1, 1.3.8.5, 1.3.8.7). Catalysed by butyryl-CoA dehydrogenase: acads (116679458); acyl-CoA dehydrogenase: acadm; short-chain 2-methylacyl-CoA dehydrogenase: acadsb (116670769).
* 2-Methylbut-2-enoyl-CoA => (2S,3S)-3-Hydroxy-2-methylbutanoyl-CoA. (2S,3S)-3-Hydroxy-2-methylbutanoyl-CoA <=> 2-Methylbut-2-enoyl-CoA + H2O (R04204, EC 4.2.1.17). Catalysed by enoyl-CoA hydratase: echs1 (116704973); enoyl-CoA hydratase / 3-hydroxyacyl-CoA dehydrogenase / 3,2-trans-enoyl-CoA isomerase: ehhadh (116698260); enoyl-CoA hydratase / long-chain 3-hydroxyacyl-CoA dehydrogenase: hadhab (116670345).
* (2S,3S)-3-Hydroxy-2-methylbutanoyl-CoA <=> 2-Methylacetoacetyl-CoA. (2S,3S)-3-Hydroxy-2-methylbutanoyl-CoA + NAD+ <=> 2-Methylacetoacetyl-CoA + NADH + H+ (R04203, EC 1.1.1.178, 1.1.1.35). Catalysed by 3-hydroxyacyl-CoA dehydrogenase: hadh (116670538); enoyl-CoA hydratase / 3-hydroxyacyl-CoA dehydrogenase / 3,2-trans-enoyl-CoA isomerase: ehhadh; 3-hydroxyacyl-CoA dehydrogenase / 3-hydroxy-2-methylbutyryl-CoA dehydrogenase: hsd17b10 (116692997).
* 2-Methylacetoacetyl-CoA => Propanoyl-CoA + Acetyl-CoA. Propanoyl-CoA + Acetyl-CoA <=> CoA + 2-Methylacetoacetyl-CoA (R00927, EC 2.3.1.16). Catalysed by acetyl-CoA acyltransferase 2: acaa2 (116689740); acetyl-CoA acyltransferase: hadhb (116706630).
* Acetyl-CoA <=> Acetoacetyl-CoA. 2 Acetyl-CoA <=> CoA + Acetoacetyl-CoA (R00238, EC 2.3.1.16, 2.3.1.9). Catalysed by acetyl-CoA C-acetyltransferase: acat1 (116701060), acat2 (116705848); acetyl-CoA acyltransferase 2: acaa2; acetyl-CoA acyltransferase: hadhb.
* 2-Methylpropanoyl-CoA => 2-Methylprop-2-enoyl-CoA. 2-Methylpropanoyl-CoA + Acceptor <=> 2-Methylprop-2-enoyl-CoA + Reduced acceptor (R02661, EC 1.3.8.1, 1.3.8.5, 1.3.8.7, 1.3.99.-). Catalysed by butyryl-CoA dehydrogenase: acads; acyl-CoA dehydrogenase: acadm; short-chain 2-methylacyl-CoA dehydrogenase: acadsb; isobutyryl-CoA dehydrogenase: acad8 (116679709).
* 2-Methylprop-2-enoyl-CoA => (S)-3-Hydroxyisobutyryl-CoA. 2-Methylprop-2-enoyl-CoA + H2O <=> (S)-3-Hydroxyisobutyryl-CoA (R04224, EC 4.2.1.17). Catalysed by enoyl-CoA hydratase: echs1; enoyl-CoA hydratase / 3-hydroxyacyl-CoA dehydrogenase / 3,2-trans-enoyl-CoA isomerase: ehhadh; enoyl-CoA hydratase / long-chain 3-hydroxyacyl-CoA dehydrogenase: hadhab.
* (S)-3-Hydroxyisobutyryl-CoA => (S)-3-Hydroxyisobutyrate. (S)-3-Hydroxyisobutyryl-CoA + H2O <=> CoA + (S)-3-Hydroxyisobutyrate (R05064, EC 3.1.2.4). Catalysed by 3-hydroxyisobutyryl-CoA hydrolase: hibch (116697976).
* (S)-3-Hydroxyisobutyrate <=> (S)-Methylmalonate semialdehyde. (S)-3-Hydroxyisobutyrate + NAD+ <=> (S)-Methylmalonate semialdehyde + NADH + H+ (R05066, EC 1.1.1.31). Catalysed by 3-hydroxyisobutyrate dehydrogenase: hibadhb (116691496), hibadha (116702067).
* (S)-Methylmalonate semialdehyde => Methylmalonate. (S)-Methylmalonate semialdehyde + NAD+ + H2O <=> Methylmalonate + NADH + H+ (R03869, EC 1.2.1.3). Catalysed by aldehyde dehydrogenase (NAD+): 116671899, 116685511, 116690601, aldh3a2b (116700185), aldh16a1 (116702580); aldehyde dehydrogenase family 9 member A1: 116696438, aldh9a1b (116699766); aldehyde dehydrogenase family 7 member A1: aldh7a1 (116696284).
* Methylmalonate => (R)-Methylmalonyl-CoA. Methylmalonate + CoA + ATP <=> (R)-Methylmalonyl-CoA + AMP + Diphosphate (R03383, EC 6.2.1.-). Catalysed by malonyl-CoA/methylmalonyl-CoA synthetase: acsf3 (116690330).
* (S)-Methylmalonate semialdehyde => Methylmalonate. Methylmalonate + Hydrogen peroxide <=> (S)-Methylmalonate semialdehyde + Oxygen + H2O (R03871, EC 1.2.3.1). Catalysed by aldehyde oxidase: aox6 (116674009).
* 3-Methylcrotonyl-CoA <=> 3-Hydroxyisovaleryl-CoA. 3-Hydroxyisovaleryl-CoA <=> 3-Methylcrotonyl-CoA + H2O (R04137, EC 4.2.1.17). Catalysed by enoyl-CoA hydratase: echs1; enoyl-CoA hydratase / 3-hydroxyacyl-CoA dehydrogenase / 3,2-trans-enoyl-CoA isomerase: ehhadh; enoyl-CoA hydratase / long-chain 3-hydroxyacyl-CoA dehydrogenase: hadhab.
* Acetoacetate <=> Acetoacetyl-CoA. Succinyl-CoA + Acetoacetate <=> Succinate + Acetoacetyl-CoA (R00410, EC 2.8.3.5). Catalysed by 3-oxoacid CoA-transferase: oxct1a (116689549).
* Acetoacetate => Acetoacetyl-CoA. ATP + Acetoacetate + CoA <=> AMP + Diphosphate + Acetoacetyl-CoA (R01357, EC 6.2.1.16). Catalysed by acetoacetyl-CoA synthetase: aacs (116689019).
* L-Valine <=> 3-Methyl-2-oxobutanoic acid. L-Valine + 2-Oxoglutarate <=> 3-Methyl-2-oxobutanoic acid + L-Glutamate (R01214, EC 2.6.1.42). Catalysed by branched-chain amino acid aminotransferase: bcat1, bcat2.
* (R)-3-Amino-2-methylpropanoate <=> 2-Methyl-3-oxopropanoate. (R)-3-Amino-2-methylpropanoate + Pyruvate <=> 2-Methyl-3-oxopropanoate + L-Alanine (R02050, EC 2.6.1.40). Catalysed by alanine-glyoxylate transaminase / (R)-3-amino-2-methylpropionate-pyruvate transaminase: agxt2 (116704419).
* 2-Methyl-3-oxopropanoate => Propanoyl-CoA. 2-Methyl-3-oxopropanoate + CoA + NAD+ <=> Propanoyl-CoA + CO2 + NADH + H+ (R00922, EC 1.2.1.27). Catalysed by malonate-semialdehyde dehydrogenase (acetylating) / methylmalonate-semialdehyde dehydrogenase: aldh6a1 (116669689), 116706767.
* L-Isoleucine => (S)-3-Methyl-2-oxopentanoic acid. L-Isoleucine + H2O + Oxygen <=> (S)-3-Methyl-2-oxopentanoic acid + Ammonia + Hydrogen peroxide (R02197, EC 1.4.3.2). Catalysed by L-amino-acid oxidase: il4i1 (116680441), 116695345, 116695346, 116695347.
* L-Isoleucine <=> (S)-3-Methyl-2-oxopentanoic acid. L-Isoleucine + 2-Oxoglutarate <=> (S)-3-Methyl-2-oxopentanoic acid + L-Glutamate (R02199, EC 2.6.1.42). Catalysed by branched-chain amino acid aminotransferase: bcat1, bcat2.
* L-3-Aminoisobutanoate <=> (S)-Methylmalonate semialdehyde. L-3-Aminoisobutanoate + 2-Oxoglutarate <=> (S)-Methylmalonate semialdehyde + L-Glutamate (R04188, EC 2.6.1.22). Catalysed by 4-aminobutyrate aminotransferase / (S)-3-amino-2-methylpropionate transaminase: abat (116703565).

Name of this pathway: Valine, leucine and isoleucine degradation - Etheostoma spectabile (orangethroat darter)
KEGG pathway esp00280
Class: Metabolism > Amino acid metabolism

[Modules complete in this genome]
* Propanoyl-CoA metabolism, propanoyl-CoA => succinyl-CoA (M00741)
